4-aminobutanoate degradation IV

Organism: Musa balbisiana
Source: MbalbisianaCyc enzyme list, placed on PMN pathways by enzyme name (computationally predicted pathway/genome database)

Identifier: PWY-6473
Synonyms: GABA metabolism during fruit ripening; 4-aminobutyrate degradation IV; 4-aminobutanoic acid degradation IV
Pathway class: 4-Aminobutanoate Degradation
Evidence in the reference record: computational

Summary (from the reference record of this pathway):
General background: 4-aminobutyrate (syn. γ-aminobutyrate - GABA), a non-protein amino acid represents an important component of the free amino acid pool in plants [PMID 10529826]. It has been demonstrated that GABA is involved in many physiological incidents in plants such as stress protection, contribution to C:N balance, regulation of cytosolic pH, defense against pathogens, and a role of osmoregulation in the cell (for comprehensive review see [PMID 15003233]. In addition a new role has been attributed to GABA, the role of a signaling compound involved in plant glutamate regulation [PMID 14624837] [PMID 15003233]. About the pathway: The degradation of γ:-aminobutyrate (also referred to as GABA shunt) comprises basically three enzymatic steps, a decarboyxlation step from glutamate (compare L-glutamate degradation IV), a transamination step that converts GABA into succinic semialdehyde followed by a dehydrogenase that forms succinate. Succinate than may enter the TCA cycle II (plants and fungi) which is a central component of carbohydrate metabolism. The following enzyme, succinic semialdehyde dehydrogenase (SSADH) can catalyze the turnover of the semialdehyde to succinate either using NAD or NADP as cofactors. So far only the NAD-dependent succinic semialdehyde dehydrogenase has been identified and characterized in <Arabidopsis thaliana [PMID 12740438] [PMID 10517851]. Arabiodpsis mutants deficient in SSADH are characterized by the accumulation of reactive oxygen intermediates (ROI) that causes necrotic lesions and dwarfism. Moreover these plants accumulate γ-hydroxybutyrate a side product which may be the reason for observed aberrant phenotypes indicating a possible relationship between GABA shunt and the occurrence of ROI [PMID 15642352]. About This Pathway 4-aminobutanoate is a neurotransmitter inhibitor and is known to lower the blood pressure in humans [PMID 12627188]. The foods containing 4-aminobutanoate or GABA receives a lot of attention due to their known human health benefits. Wheat germ, wine and chocolate are some of the food products containing 4-aminobutanoate. Several plants synthesize GABA under stress conditions such as anaerobic conditions, low pH, low or high temperatures, darkness, and mechanical manipulation. GABA in plants provides protection against oxidative stress, and is also involved in pollen growth and development. Solanum lycopersicum plants have relatively higher levels of GABA [PMID 17955994], the molecular mechanism underlying GABA accumulation and catabolism is only now being revealed with several enzymes in this pathways being cloned and characterized [PMID 18713763]. It is currently assumed that the main GABA transaminase in plants utilizes pyruvate rather than 2-ketoglutarate. In Arabidopsis thaliana, only the AT3G22200-LER gene, which encodes a pyruvate-dependent transminase (GABA-TP), have been isolated. In an in vitro study, recombinant Arabidopsis GABA-TP used pyruvate and glyoxylate but not 2;-ketoglutarate as an amine acceptor. The GABA contents in flowers of an Arabidopsis GABA-TP-disrupted mutant were 100-fold higher than those measured in wild-type plants [PMID 12859897]. Transaminase activity has also been studied in soybean seeds, rice roots, tobacco leaves, radish mature leaves, tomato leaves and potato tubers, and in all of these cases, pyruvate-dependent activities were 1.2-19 times higher than 2-ketoglutarate-dependent activities [PMID 16658005, 16663565]. The dehydrogenases studied from plants so far appear to prefer NAD [PMID 18713763].

Reactions in order:
1. 4-aminobutanoate + pyruvate => succinate semialdehyde + L-alanine (EC 2.6.1.96; RXN-6902)
   enzyme: gamma aminobutyrate transaminase, encoded by ITC1587_BCHR5_G11694
2. succinate semialdehyde + H2O + NAD+ => succinate + NADH + 2 H+ (EC 1.2.1.24; SUCCINATE-SEMIALDEHYDE-DEHYDROGENASE-RXN)
   enzyme: succinate semialdehyde dehydrogenase (NAD+), encoded by ITC1587_BCHR5_G14528, ITC1587_BCHR3_G07637

Genes (3): ITC1587_BCHR5_G11694, ITC1587_BCHR5_G14528, ITC1587_BCHR3_G07637
